One subsystem of EMBL GEMs Paraburkholderia sacchari LMG 19450, a genome-scale metabolic model of Paraburkholderia sacchari LMG 19450: 5 reactions and 4 genes.
The model file names no subsystems; reactions are grouped by the subsystem or pathway that their identifiers have in BiGG, VMH, KEGG or MetaCyc, so a group may be only a fragment of its pathway.

reaction | equation | compartment | EC | gene rule | PMID
Cyanate transport via proton symport | Cyanate [extracellular space] + H+ [extracellular space] → Cyanate [cytosol] + H+ [cytosol] | several | - | WP_084225525.1 | -
D-galactarte transport via proton symport, reversible | D-Galactarate [extracellular space] + H+ [extracellular space] ⇌ D-Galactarate [cytosol] + H+ [cytosol] | several | - | WP_035529560.1 | -
D-glucarate transport via proton symport, reversible | D-Glucarate [extracellular space] + H+ [extracellular space] ⇌ D-Glucarate [cytosol] + H+ [cytosol] | several | - | WP_035529560.1 or WP_035529782.1 | -
3-hydroxycinnamic acid transport via proton symport, reversible | 3-hydroxycinnamic acid [extracellular space] + H+ [extracellular space] ⇌ 3-hydroxycinnamic acid [cytosol] + H+ [cytosol] | several | - | WP_035533759.1 | -
3-(3-hydroxyphenyl)propionate transport via proton symport, reversible | 3-(3-hydroxy-phenyl)propionate [extracellular space] + H+ [extracellular space] ⇌ 3-(3-hydroxy-phenyl)propionate [cytosol] + H+ [cytosol] | several | - | WP_035533759.1 | -

Genes: WP_084225525.1, WP_035529560.1, WP_035529782.1, WP_035533759.1

Subsystem: Putative Transporters